L-leucine biosynthesis in Algibacter lectus

Class: Amino-acid biosynthesis. Proteins placed by automatic annotation (unreviewed entries).

Sub-pathway: L-leucine from 3-methyl-2-oxobutanoate
Step 2 of 4: 3-isopropylmalate dehydratase (EC 4.2.1.33). Genes: leuC (DFQ06_0609, A0A4R8MD61), DFQ06_0610 (A0A4V3HH34)
  (2R,3S)-3-isopropylmalate = (2S)-2-isopropylmalate [RHEA:32287]
Step 3 of 4: 3-isopropylmalate dehydrogenase (EC 1.1.1.85). Genes: leuB (DFQ06_0612, A0A4R8MD24)
  (2R,3S)-3-isopropylmalate + NAD(+) = 4-methyl-2-oxopentanoate + CO2 + NADH [RHEA:32271]
Step 4 of 4: branched-chain-amino-acid transaminase (EC 2.6.1.42). Genes: DFQ06_0104 (A0A4R8MHH1)
  L-isoleucine + 2-oxoglutarate = (S)-3-methyl-2-oxopentanoate + L-glutamate [RHEA:24801]
  L-leucine + 2-oxoglutarate = 4-methyl-2-oxopentanoate + L-glutamate [RHEA:18321]
  L-valine + 2-oxoglutarate = 3-methyl-2-oxobutanoate + L-glutamate [RHEA:24813]
